MapMan bin: Cell wall organisation > hemicellulose > xylan > biosynthesis > xylosyltransferase activities
Species: Marchantia polymorpha
Database: MapMan bin assignment (PLAZA 5.0)
Identifier: 21.2.2.1.3
Parent bin: Cell wall organisation > hemicellulose > xylan > biosynthesis
Child terms with annotated genes: Cell wall organisation > hemicellulose > xylan > biosynthesis > xylosyltransferase activities > xylosyltransferase (IRX9) (1); Cell wall organisation > hemicellulose > xylan > biosynthesis > xylosyltransferase activities > xylosyltransferase (IRX10) (1); Cell wall organisation > hemicellulose > xylan > biosynthesis > xylosyltransferase activities > xylosyltransferase (IRX14) (1)

Cell wall organisation > hemicellulose > xylan > biosynthesis > xylosyltransferase activities > xylosyltransferase (IRX9) (1):
Mapoly0113s0008

Cell wall organisation > hemicellulose > xylan > biosynthesis > xylosyltransferase activities > xylosyltransferase (IRX10) (1):
- Mapoly0002s0257

Cell wall organisation > hemicellulose > xylan > biosynthesis > xylosyltransferase activities > xylosyltransferase (IRX14) (1):
Mapoly0004s0253
